Pyridoxine 5'-phosphate biosynthesis in Maribacter litoralis

Class: Cofactor biosynthesis. Proteins placed by automatic annotation (unreviewed entries).

Sub-pathway: pyridoxine 5'-phosphate from D-erythrose 4-phosphate
Step 3 of 5: phosphoserine transaminase (EC 2.6.1.52). Genes: serC (MARI151_60262, A0A653WJV2)
  4-(phosphooxy)-L-threonine + 2-oxoglutarate = (R)-3-hydroxy-2-oxo-4-phosphooxybutanoate + L-glutamate [RHEA:16573]
  O-phospho-L-serine + 2-oxoglutarate = 3-phosphooxypyruvate + L-glutamate [RHEA:14329]
Step 5 of 5: pyridoxine 5'-phosphate synthase (EC 2.6.99.2). Genes: pdxJ (MARI151_30478, A0A653T9N2)
  3-amino-2-oxopropyl phosphate + 1-deoxy-D-xylulose 5-phosphate = pyridoxine 5'-phosphate + phosphate + 2 H2O + H(+) [RHEA:15265]
